Organism: Anthoceros agrestis
Source: MapMan bin assignment (PLAZA 5.0)

Genes assigned to this bin (2):
- AagrBONN_evm.TU.Sc2ySwM_344.4140
- AagrBONN_evm.TU.Sc2ySwM_117.797

MapMan bin: Lipid metabolism > phytosterol biosynthesis > plant sterol pathway > sterol delta24 reductase
Identifier: 5.5.1.7
Parent bin: Lipid metabolism > phytosterol biosynthesis > plant sterol pathway
